Organism: Mus musculus (translated from human by orthology)
Evidence: text mining, prediction, high-throughput screens or automatic expansion of pathway diagrams; not curated as such by hand

Text-mined or predicted regulation:
1. Transcription factors without a cited paper, each regulates transcription of [this gene product]: Ctcf, Fos, Gata2, Gata3, Tfap2c [PAZAR, DoRothEA confidence D]; Foxa1 [HOCOMOCO, JASPAR, PAZAR, DoRothEA confidence C]

Target: Or6b1
Identifier: A0A0N4SVD5